Organism: Spirodela polyrhiza
Source: MapMan bin assignment (MapMan store resource 545)

Genes assigned to this bin (1):
- spipo20g0012200

MapMan bin: Cytoskeleton organisation > microtubular network > microtubule Tubulin heterodimer formation > gamma-Tubulin Ring Complex (gamma-TuRC) > component GCP3
Identifier: 20.1.2.1.3
Parent bin: Cytoskeleton organisation > microtubular network > microtubule Tubulin heterodimer formation > gamma-Tubulin Ring Complex (gamma-TuRC)
